Organism: Lotus japonicus
Source: MapMan bin assignment (MapMan store resource 543)

Genes assigned to this bin (2):
- lotjagi3g1v0315700
- lotjagi1g1v0787400

MapMan bin: Cell division > cell cycle organisation > cell cycle control > key regulatory protein (RBR)
Identifier: 13.2.1.4
Parent bin: Cell division > cell cycle organisation > cell cycle control
